DTTP biosynthesis in Chiloscyllium punctatum

Class: Pyrimidine metabolism. Proteins placed by automatic annotation (unreviewed entries).

Member: thymidylate synthase (EC 2.1.1.45). Genes: chiPu_0000894 (A0A401RWI5)
  dUMP + (6R)-5,10-methylene-5,6,7,8-tetrahydrofolate = 7,8-dihydrofolate + dTMP [RHEA:12104]
